Aminoacyl-tRNA biosynthesis - Astyanax mexicanus (Mexican tetra)
KEGG pathway amex00970
Organism: Astyanax mexicanus (Mexican tetra) (Eukaryotes > Animals > Fishes > Characiformes)
Genes are placed on KEGG's reference pathway by orthology. The organism may not use every step.
Class: Genetic Information Processing > Translation

[Reactions]
L-Tyrosine => L-Tyrosyl-tRNA(Tyr). ATP + L-Tyrosine + tRNA(Tyr) <=> AMP + Diphosphate + L-Tyrosyl-tRNA(Tyr) (R02918, EC 6.1.1.1). Catalysed by tyrosyl-tRNA synthetase: yars2 (103025615), yars1 (103038774).
L-Alanine => L-Alanyl-tRNA. ATP + L-Alanine + tRNA(Ala) <=> AMP + Diphosphate + L-Alanyl-tRNA (R03038, EC 6.1.1.7). Catalysed by alanyl-tRNA synthetase: aars2 (103031244), aars1 (103033064).
L-Arginine => L-Arginyl-tRNA(Arg). ATP + L-Arginine + tRNA(Arg) <=> AMP + Diphosphate + L-Arginyl-tRNA(Arg) (R03646, EC 6.1.1.19). Catalysed by arginyl-tRNA synthetase: rars1 (103037201), rars2 (103046938).
L-Asparagine => L-Asparaginyl-tRNA(Asn). ATP + L-Asparagine + tRNA(Asn) <=> AMP + Diphosphate + L-Asparaginyl-tRNA(Asn) (R03648, EC 6.1.1.22). Catalysed by asparaginyl-tRNA synthetase: nars2 (103025541), nars1 (103029189).
L-Asparaginyl-tRNA(Asn) => L-Aspartyl-tRNA(Asn). L-Asparaginyl-tRNA(Asn) + L-Glutamate + Orthophosphate + ADP <=> L-Aspartyl-tRNA(Asn) + L-Glutamine + ATP + H2O (R04212, EC 6.3.5.6). Catalysed by aspartyl-tRNA(Asn)/glutamyl-tRNA(Gln) amidotransferase subunit A: qrsl1 (103028286); aspartyl-tRNA(Asn)/glutamyl-tRNA(Gln) amidotransferase subunit B: gatb (103021966); aspartyl-tRNA(Asn)/glutamyl-tRNA(Gln) amidotransferase subunit C: gatc (103039125).
L-Cysteine => L-Cysteinyl-tRNA(Cys). ATP + L-Cysteine + tRNA(Cys) <=> AMP + Diphosphate + L-Cysteinyl-tRNA(Cys) (R03650, EC 6.1.1.16). Catalysed by cysteinyl-tRNA synthetase: cars1 (103024750), cars2 (103028871).
L-Glutamine => Glutaminyl-tRNA. ATP + L-Glutamine + tRNA(Gln) <=> AMP + Diphosphate + Glutaminyl-tRNA (R03652, EC 6.1.1.18). Catalysed by glutaminyl-tRNA synthetase: qars1 (103042996).
Glutaminyl-tRNA => L-Glutamyl-tRNA(Gln). Glutaminyl-tRNA + L-Glutamate + Orthophosphate + ADP <=> L-Glutamyl-tRNA(Gln) + L-Glutamine + ATP + H2O (R03905, EC 6.3.5.7). Catalysed by aspartyl-tRNA(Asn)/glutamyl-tRNA(Gln) amidotransferase subunit A: qrsl1; aspartyl-tRNA(Asn)/glutamyl-tRNA(Gln) amidotransferase subunit B: gatb; aspartyl-tRNA(Asn)/glutamyl-tRNA(Gln) amidotransferase subunit C: gatc.
Glycine => Glycyl-tRNA(Gly). ATP + Glycine + tRNA(Gly) <=> AMP + Diphosphate + Glycyl-tRNA(Gly) (R03654, EC 6.1.1.14). Catalysed by glycyl-tRNA synthetase: gars1 (103022557).
L-Histidine => L-Histidyl-tRNA(His). ATP + L-Histidine + tRNA(His) <=> AMP + Diphosphate + L-Histidyl-tRNA(His) (R03655, EC 6.1.1.21). Catalysed by histidyl-tRNA synthetase: hars (103030584).
L-Isoleucine => L-Isoleucyl-tRNA(Ile). ATP + L-Isoleucine + tRNA(Ile) <=> AMP + Diphosphate + L-Isoleucyl-tRNA(Ile) (R03656, EC 6.1.1.5). Catalysed by isoleucyl-tRNA synthetase: iars1 (103027454), iars2 (103029967).
L-Leucine => L-Leucyl-tRNA. ATP + L-Leucine + tRNA(Leu) <=> AMP + Diphosphate + L-Leucyl-tRNA (R03657, EC 6.1.1.4). Catalysed by leucyl-tRNA synthetase: lars2 (103029454), lars1b (103037167).
L-Lysine => L-Lysyl-tRNA. ATP + L-Lysine + tRNA(Lys) <=> AMP + Diphosphate + L-Lysyl-tRNA (R03658, EC 6.1.1.6). Catalysed by lysyl-tRNA synthetase, class II: kars1 (103042820).
L-Methionine => L-Methionyl-tRNA. ATP + L-Methionine + tRNA(Met) <=> AMP + Diphosphate + L-Methionyl-tRNA (R03659, EC 6.1.1.10). Catalysed by methionyl-tRNA synthetase: mars2 (103025649), mars1 (103034393).
L-Methionyl-tRNA + 10-Formyltetrahydrofolate <=> Tetrahydrofolate + N-Formylmethionyl-tRNA (R03940, EC 2.1.2.9). Catalysed by methionyl-tRNA formyltransferase: mtfmt (103039572).
L-Phenylalanine => L-Phenylalanyl-tRNA(Phe). ATP + L-Phenylalanine + tRNA(Phe) <=> AMP + Diphosphate + L-Phenylalanyl-tRNA(Phe) (R03660, EC 6.1.1.20). Catalysed by phenylalanyl-tRNA synthetase alpha chain: farsa (103030421), fars2 (103035601); phenylalanyl-tRNA synthetase beta chain: farsb (103044481).
L-Proline => L-Prolyl-tRNA(Pro). ATP + L-Proline + tRNA(Pro) <=> AMP + Diphosphate + L-Prolyl-tRNA(Pro) (R03661, EC 6.1.1.15). Catalysed by prolyl-tRNA synthetase: pars2 (103046261); bifunctional glutamyl/prolyl-tRNA synthetase: eprs1 (103039312).
L-Serine => L-Seryl-tRNA(Ser). ATP + L-Serine + tRNA(Ser) <=> AMP + Diphosphate + L-Seryl-tRNA(Ser) (R03662, EC 6.1.1.11). Catalysed by seryl-tRNA synthetase: sars2 (103029444), sars1 (103045372).
L-Threonine => L-Threonyl-tRNA(Thr). ATP + L-Threonine + tRNA(Thr) <=> AMP + Diphosphate + L-Threonyl-tRNA(Thr) (R03663, EC 6.1.1.3). Catalysed by threonyl-tRNA synthetase: tars2 (103023620), tars3 (103023825), tars1 (103026572).
L-Tryptophan => L-Tryptophanyl-tRNA(Trp). ATP + L-Tryptophan + tRNA(Trp) <=> AMP + Diphosphate + L-Tryptophanyl-tRNA(Trp) (R03664, EC 6.1.1.2). Catalysed by tryptophanyl-tRNA synthetase: wars2 (103029001), wars1 (103043270).
L-Valine => L-Valyl-tRNA(Val). ATP + L-Valine + tRNA(Val) <=> AMP + Diphosphate + L-Valyl-tRNA(Val) (R03665, EC 6.1.1.9). Catalysed by valyl-tRNA synthetase: vars1 (103023604), vars2 (103044052).
L-Aspartate => L-Aspartyl-tRNA(Asp). tRNA(Asp) + L-Aspartate + ATP <=> L-Aspartyl-tRNA(Asp) + Diphosphate + AMP (R05577, EC 6.1.1.12). Catalysed by aspartyl-tRNA synthetase: dars2 (103023857); aspartyl-tRNA synthetase: dars1 (103041070).
L-Glutamate => L-Glutamyl-tRNA(Glu). tRNA(Glu) + L-Glutamate + ATP <=> L-Glutamyl-tRNA(Glu) + Diphosphate + AMP (R05578, EC 6.1.1.17). Catalysed by glutamyl-tRNA synthetase: ears2 (103041025); bifunctional glutamyl/prolyl-tRNA synthetase: eprs1.
L-Serine => L-Seryl-tRNA(Sec). ATP + L-Serine + tRNA(Sec) <=> AMP + Diphosphate + L-Seryl-tRNA(Sec) (R08218, EC 6.1.1.11). Catalysed by seryl-tRNA synthetase: sars2, sars1.
L-Seryl-tRNA(Sec) => O-Phosphoseryl-tRNA(Sec). L-Seryl-tRNA(Sec) + ATP <=> O-Phosphoseryl-tRNA(Sec) + ADP (R08223, EC 2.7.1.164). Catalysed by O-phosphoseryl-tRNA(Sec) kinase: pstk (103029452).
O-Phosphoseryl-tRNA(Sec) => L-Selenocysteinyl-tRNA(Sec). O-Phosphoseryl-tRNA(Sec) + Selenophosphoric acid + H2O <=> L-Selenocysteinyl-tRNA(Sec) + 2 Orthophosphate (R08224, EC 2.9.1.2). Catalysed by O-phospho-L-seryl-tRNASec:L-selenocysteinyl-tRNA synthase: sepsecs (103040362).
